1851429.3 (emmamglass/ProbioticsAndWomensHealth): Phenylalanine, tyrosine and tryptophan biosynthesis
Organism: Christensenella intestinihominis
19 reactions and 27 genes.
The model file names no subsystems; reactions are grouped by the subsystem or pathway that their identifiers have in BiGG, VMH, KEGG or MetaCyc, so a group may be only a fragment of its pathway.
The model names genes by KEGG entries, such as cmiu:B1H56_04460. These are probably homologs, not this organism's own genes.

1. Shikimate 5-Dehydrogenase (rxn27110_c), EC 1.1.1.25, 1.1.1.282
   Shikimate + NADP <=> 3-Dehydroshikimate + NADPH + H+  (cytosol)
   Genes: cmiu:B1H56_04460 or fpla:A4U99_01790 or cohn:KCTCHS21_22460 or cazo:G3A45_03620 or ptp:RCA23_c30470

2. 3-Dehydroshikimate hydro-lyase (rxn01188_c), EC 4.2.1.118
   3-Dehydroshikimate => Protocatechuate + H2O  (cytosol)
   Genes: bcir:C2I06_01630

3. 3-DEHYDROQUINATE-DEHYDRATASE-RXN (rxn30580_c), EC 4.2.1.10
   5-Dehydroquinate <=> H2O + 3-Dehydroshikimate  (cytosol)
   Genes: cmiu:B1H56_04455

4. L-Arogenate hydro-lyase (decarboxylating) (rxn19253_c), EC 4.2.1.51, 4.2.1.91
   Pretyrosine + H+ => L-Phenylalanine + H2O + CO2  (cytosol)
   Genes: pfz:AV641_12280 or cmiu:B1H56_04470 or alq:C7Y71_000395 or vfi:VF_1270

5. Dahpsyn-Rxn.N (rxn38069_c), EC 2.5.1.54, 4.1.2.15
   H2O + Phosphoenolpyruvate + D-Erythrose4-phosphate => Phosphate + DAHP  (cytosol)
   Genes: cmiu:B1H56_04490 or cmiu:B1H56_04495

6. 3-Dehydroquinate-Synthase-Rxn.D (rxn32559_c), EC 4.2.3.4
   DAHP => 5-Dehydroquinate + Phosphate  (cytosol)
   Genes: cmiu:B1H56_04485

7. ATP:shikimate 3-phosphotransferase (rxn38710_c), EC 2.7.1.71
   ATP + Shikimate <=> ADP + H+ + 3-phosphoshikimate  (cytosol)
   Genes: cmiu:B1H56_04465

8. 3-Phosphoshikimate 1-Carboxyvinyltransferase (rxn33166_c), EC 2.5.1.19
   Phosphoenolpyruvate + 3-phosphoshikimate => 5-O--1-Carboxyvinyl-3-phosphoshikimate + Phosphate  (cytosol)
   Genes: cmiu:B1H56_04480

9. Chorismate Synthase (rxn32460_c), EC 4.2.3.5
   5-O--1-Carboxyvinyl-3-phosphoshikimate => Phosphate + Chorismate  (cytosol)
   Genes: brv:CFK39_00005 or cmiu:B1H56_04475

10. ANS (rxn38043_c), EC 4.1.3.27
   Chorismate + L-Glutamine => Anthranilate + Pyruvate + L-Glutamate + H+  (cytosol)
   Genes: cmiu:B1H56_01915 or dmr:Deima_2197 or cmiu:B1H56_01920

11. ANPRT (rxn38274_c), EC 2.4.2.18
   Anthranilate + PRPP => PPi + H+ + N-5-phosphoribosyl-anthranilate  (cytosol)
   Genes: cmiu:B1H56_01920

12. Pra Isomerase (rxn28082_c), EC 5.3.1.24
   N-5-phosphoribosyl-anthranilate <=> 1-(2-carboxyphenylamino)-1-deoxyribulose 5-phosphate  (cytosol)
   Genes: cmiu:B1H56_01930

13. 1-(2-Carboxyphenylamino)-1-deoxy-D-ribulose-5-phosphate (rxn33706_c), EC 4.1.1.48
   1-(2-carboxyphenylamino)-1-deoxyribulose 5-phosphate + H+ => Indoleglycerol phosphate + H2O + CO2  (cytosol)
   Genes: cmiu:B1H56_01925

14. (1S,2R)-1-C-(Indol-3-Yl)Glycerol 3-Phosphate D-Glyceraldehyde-3-Phosphate-Lyase (rxn33281_c), EC 4.1.2.8, 4.2.1.20
   Indoleglycerol phosphate <=> indol + Glyceraldehyde3-phosphate  (cytosol)
   Genes: cmiu:B1H56_01935 or cmiu:B1H56_02485 or cmiu:B1H56_01940

15. L-Serine hydro-lyase (adding indoleglycerol-phosphate) (rxn30979_c), EC 4.2.1.122, 4.2.1.20
   L-Serine + indol => L-Tryptophan + H2O  (cytosol)
   Genes: cmiu:B1H56_01935 or cmiu:B1H56_02485 or cmiu:B1H56_01940

16. Chorismate Pyruvate-Lyase (Amino-Accepting; Anthranilate-Forming) (rxn32242_c), EC 4.1.3.27
   NH3 + Chorismate => H2O + Pyruvate + H+ + Anthranilate  (cytosol)
   Genes: cmiu:B1H56_01915 or dmr:Deima_2197 or cmiu:B1H56_01920

17. Chorismate Mutase (rxn33299_c), EC 5.4.99.5
   Chorismate => Prephenate  (cytosol)
   Genes: cmiu:B1H56_04470

18. Prephenate Dehydrogenase (rxn33078_c), EC 1.3.1.12
   Prephenate + NAD => p-hydroxyphenylpyruvate + NADH + CO2  (cytosol)
   Genes: cmiu:B1H56_08460

19. Prephenate Dehydratase (rxn33346_c), EC 4.2.1.51, 4.2.1.91
   H+ + Prephenate => Phenylpyruvate + H2O + CO2  (cytosol)
   Genes: pfz:AV641_12280 or cmiu:B1H56_04470 or alq:C7Y71_000395 or vfi:VF_1270

Genes: cmiu:B1H56_04460, fpla:A4U99_01790, cohn:KCTCHS21_22460, cazo:G3A45_03620, ptp:RCA23_c30470, cmiu:B1H56_01915, dmr:Deima_2197, cmiu:B1H56_01920, cmiu:B1H56_08460, cmiu:B1H56_04480, cmiu:B1H56_04485, pfz:AV641_12280, cmiu:B1H56_04470, alq:C7Y71_000395, vfi:VF_1270, cmiu:B1H56_01925, cmiu:B1H56_01935, cmiu:B1H56_02485, cmiu:B1H56_01940, cmiu:B1H56_01930, cmiu:B1H56_04490, cmiu:B1H56_04495, cmiu:B1H56_04465, bcir:C2I06_01630, cmiu:B1H56_04455, brv:CFK39_00005, cmiu:B1H56_04475